BLOC1S2: predicted functional interactions
Reactome functional interaction network. Organism: Homo sapiens.

BLOC1S2 has a predicted functional interaction (classifier score) with BLOC1S1 (0.88), KXD1 (0.88), SNAPIN (0.95).